ZIC5: predicted functional interactions
Reactome functional interaction network. Organism: Homo sapiens.

ZIC5 has a predicted functional interaction (classifier score) with KLF12 (0.88), KLF13 (0.90), KLF16 (0.91), KLF3 (0.91), TNIP2 (0.89), YY2 (0.91), ZBTB18 (0.89), ZFP28 (0.90), ZIC1 (0.88), ZIC3 (0.91), ZIC4 (0.91), ZNF18 (0.90), ZNF232 (0.90), ZNF28 (0.90), ZNF382 (0.90), ZNF383 (0.89), ZNF396 (0.90), ZNF683 (0.89), ZNF75A (0.90).